Organism: Zeaxanthinibacter enoshimensis. Proteins placed by automatic annotation (unreviewed entries).

Sub-pathway: malonyl-CoA from acetyl-CoA
Step 1 of 1: biotin carboxylase (EC 6.3.4.14). Genes: CLV82_0727 (A0A4R6TP50)
  N(6)-biotinyl-L-lysyl-[protein] + hydrogencarbonate + ATP = N(6)-carboxybiotinyl-L-lysyl-[protein] + ADP + phosphate + H(+) [RHEA:13501]
Step 1 of 1: acetyl-CoA carboxytransferase (EC 2.1.3.15). Genes: accA (CLV82_1630, A0A4R6TKF9), accD (CLV82_1384, A0A4R6TM15)
  N(6)-carboxybiotinyl-L-lysyl-[protein] + acetyl-CoA = N(6)-biotinyl-L-lysyl-[protein] + malonyl-CoA [RHEA:54728]

Not placed at a step:
Other members. Genes: CLV82_1198 (A0A4R6TTU9)

Pathway: malonyl-CoA biosynthesis (lipid metabolism) in Zeaxanthinibacter enoshimensis.
